Pathway: Protein export - Francisella salina
KEGG pathway frt03060
Organism: Francisella salina (Prokaryotes > Bacteria > other Gammaproteobacteria > Francisella)
The steps and any description are KEGG's general ones. This genome's genes are matched to them by orthology.
Class: Genetic Information Processing > Folding, sorting and degradation

Genes:
F7308_0252: Preprotein translocase secY subunit [K03076]
F7308_0637: Preprotein translocase subunit SecE [K03073]
F7308_0581: Preprotein translocase subunit SecG [K03075]
F7308_1599: Protein-export membrane protein SecD [K03072]
F7308_1598: Protein-export membrane protein SecF [K03074]
F7308_1600: Preprotein translocase subunit YajC [K03210]
F7308_0058: Inner membrane protein translocase component YidC, long form [K03217]
F7308_1647: Protein export cytoplasm protein SecA ATPase RNA helicase [K03070; EC 7.4.2.8]
F7308_0111: Protein export cytoplasm chaperone protein (SecB, maintains protein to be exported in unfolded state) [K03071]
F7308_0729: Protein export cytoplasm chaperone protein (SecB, maintains protein to be exported in unfolded state) [K03071]
F7308_1348: Signal recognition particle, subunit Ffh SRP54 [K03106; EC 3.6.5.4]
F7308_0625: Signal recognition particle receptor protein FtsY (alpha subunit) [K03110]
F7308_0806: Signal peptidase I [K03100; EC 3.4.21.89]
F7308_0455: Lipoprotein signal peptidase [K03101; EC 3.4.23.36]
